Novobiocin biosynthesis - Rhodococcus globerulus
KEGG pathway rgo00401
Organism: Rhodococcus globerulus (Prokaryotes > Bacteria > Actinomycetota > Rhodococcus)
Genes are placed on KEGG's reference pathway by orthology. The organism may not use every step.
Class: Metabolism > Biosynthesis of other secondary metabolites

## Reactions
  L-Tyrosine <=> 3-(4-Hydroxyphenyl)pyruvate. L-Tyrosine + 2-Oxoglutarate <=> 3-(4-Hydroxyphenyl)pyruvate + L-Glutamate (R00734, EC 2.6.1.1, 2.6.1.9). Catalysed by aspartate aminotransferase: KYT97_21010; histidinol-phosphate aminotransferase: KYT97_05910, hisC (KYT97_21040), cobC (KYT97_25400).
  Prephenate => 3-(4-Hydroxyphenyl)pyruvate. Prephenate + NAD+ <=> 3-(4-Hydroxyphenyl)pyruvate + CO2 + NADH + H+ (R01728, EC 1.3.1.12). Catalysed by prephenate dehydrogenase: KYT97_21110.
